Tryptophan metabolism - Leptospira weilii
KEGG pathway lwl00380
Organism: Leptospira weilii (Prokaryotes > Bacteria > Spirochaetota > Leptospira)
The steps and any description are KEGG's general ones. This genome's genes are matched to them by orthology.
Class: Metabolism > Amino acid metabolism

[Reactions]
  3-Hydroxyanthranilate => Cinnavalininate. 2 3-Hydroxyanthranilate + 4 Oxygen <=> Cinnavalininate + 2 Superoxide + 2 Hydrogen peroxide + 2 H+ (R02670, EC 1.11.1.6). Catalysed by catalase: FHG68_11940.
  Indole-3-acetaldehyde => Indole-3-acetate. Indole-3-acetaldehyde + NAD+ + H2O <=> Indole-3-acetate + NADH + H+ (R02678, EC 1.2.1.3). Catalysed by aldehyde dehydrogenase (NAD+): FHG68_16200.
  2-Oxoadipate => Glutaryl-CoA. 2-Oxoadipate + CoA + NAD+ <=> Glutaryl-CoA + CO2 + NADH + H+ (R01933, EC 1.2.1.-). Catalysed by dihydrolipoyl dehydrogenase: lpdA (FHG68_05945), lpdA (FHG68_13575); 2-oxoglutarate dehydrogenase E2 component (dihydrolipoamide succinyltransferase): odhB (FHG68_13580).
  Acetoacetyl-CoA => Acetyl-CoA. 2 Acetyl-CoA <=> CoA + Acetoacetyl-CoA (R00238, EC 2.3.1.9). Catalysed by acetyl-CoA C-acetyltransferase: FHG68_15590, FHG68_18850.
  5-Hydroxyindoleacetaldehyde => 5-Hydroxyindoleacetate. 5-Hydroxyindoleacetaldehyde + NAD+ + H2O <=> 5-Hydroxyindoleacetate + H+ + NADH (R04903, EC 1.2.1.3). Catalysed by aldehyde dehydrogenase (NAD+): FHG68_16200.
